A KEGG organism pathway
Organism: Tolypothrix sp. PCC 7910 (Prokaryotes > Bacteria > Cyanobacteriota > Tolypothrix)
Derived from the reference map by orthology, which does not show that the pathway is active here.

[Reaction sequence 1]
1. Pyruvate + Thiamin diphosphate => 2-(alpha-Hydroxyethyl)thiamine diphosphate. Pyruvate + Thiamin diphosphate <=> 2-(alpha-Hydroxyethyl)thiamine diphosphate + CO2 (R00014, EC 1.2.4.1). Catalysed by pyruvate dehydrogenase E1 component subunit alpha: pdhA (HCG51_07140); pyruvate dehydrogenase E1 component subunit beta: HCG51_12080.
2. 2-(alpha-Hydroxyethyl)thiamine diphosphate + Enzyme N6-(lipoyl)lysine <=> [Dihydrolipoyllysine-residue acetyltransferase] S-acetyldihydrolipoyllysine + Thiamin diphosphate (R03270, EC 1.2.4.1). Catalysed by pyruvate dehydrogenase E1 component subunit alpha: pdhA; pyruvate dehydrogenase E1 component subunit beta: HCG51_12080.
3. [Dihydrolipoyllysine-residue acetyltransferase] S-acetyldihydrolipoyllysine => Acetyl-CoA + Enzyme N6-(dihydrolipoyl)lysine. Acetyl-CoA + Enzyme N6-(dihydrolipoyl)lysine <=> CoA + [Dihydrolipoyllysine-residue acetyltransferase] S-acetyldihydrolipoyllysine (R02569, EC 2.3.1.12). Catalysed by pyruvate dehydrogenase E2 component (dihydrolipoyllysine-residue acetyltransferase): HCG51_25465.
* Alternative to steps 1-3: Pyruvate => Acetyl-CoA. Pyruvate + CoA + NAD+ <=> Acetyl-CoA + CO2 + NADH + H+ (R00209, EC 1.2.1.104). Catalysed by pyruvate dehydrogenase E1 component subunit alpha: pdhA; pyruvate dehydrogenase E1 component subunit beta: HCG51_12080; dihydrolipoyl dehydrogenase: lpdA (HCG51_16135); pyruvate dehydrogenase E2 component (dihydrolipoyllysine-residue acetyltransferase): HCG51_25465. Alternatively: 2 Reduced ferredoxin + Acetyl-CoA + CO2 + 2 H+ <=> 2 Oxidized ferredoxin + Pyruvate + CoA (R01196, EC 1.2.7.1). Catalysed by pyruvate-ferredoxin/flavodoxin oxidoreductase: nifJ (HCG51_01360), nifJ (HCG51_15960). Alternatively: Pyruvate + CoA + Oxidized flavodoxin <=> Acetyl-CoA + CO2 + Reduced flavodoxin (R10866, EC 1.2.8.1). Catalysed by pyruvate-ferredoxin/flavodoxin oxidoreductase: nifJ.
4. Enzyme N6-(dihydrolipoyl)lysine <=> Enzyme N6-(lipoyl)lysine. Enzyme N6-(dihydrolipoyl)lysine + NAD+ <=> Enzyme N6-(lipoyl)lysine + NADH + H+ (R07618, EC 1.8.1.4). Catalysed by dihydrolipoyl dehydrogenase: lpdA.

[Reaction sequence 2]
1. Octanoyl-[acp] => [Lipoyl-carrier protein E2]-N6-octanoyl-L-lysine. Octanoyl-[acp] + Lipoyl-carrier protein E2 <=> [Lipoyl-carrier protein E2]-N6-octanoyl-L-lysine + Acyl-carrier protein (R12427, EC 2.3.1.181). Catalysed by lipoyl(octanoyl) transferase: lipB (HCG51_13950).
2. [Lipoyl-carrier protein E2]-N6-octanoyl-L-lysine => Enzyme N6-(dihydrolipoyl)lysine. [Lipoyl-carrier protein E2]-N6-octanoyl-L-lysine + [Fe-S] cluster scaffold protein carrying a [4Fe-4S]2+ cluster + 2 S-Adenosyl-L-methionine + 2 Reduced [2Fe-2S] ferredoxin + 8 H+ <=> Enzyme N6-(dihydrolipoyl)lysine + [Fe-S] cluster scaffold protein + 2 Hydrogen sulfide + 4 Fe2+ + 2 L-Methionine + 2 5'-Deoxyadenosine + 2 Oxidized [2Fe-2S] ferredoxin (R12423, EC 2.8.1.8). Catalysed by lipoyl synthase: lipA (HCG51_13210), lipA (HCG51_28105).
3. From the substrate of step 1: Octanoyl-[acp] => [Glycine cleavage system H]-N6-octanoyl-L-lysine. Octanoyl-[acp] + Glycine cleavage system H <=> [Glycine cleavage system H]-N6-octanoyl-L-lysine + Acyl-carrier protein (R12428, EC 2.3.1.181). Catalysed by lipoyl(octanoyl) transferase: lipB.
4. [Glycine cleavage system H]-N6-octanoyl-L-lysine => Dihydrolipoylprotein. [Glycine cleavage system H]-N6-octanoyl-L-lysine + [Fe-S] cluster scaffold protein carrying a [4Fe-4S]2+ cluster + 2 S-Adenosyl-L-methionine + 2 Reduced [2Fe-2S] ferredoxin + 8 H+ <=> Dihydrolipoylprotein + [Fe-S] cluster scaffold protein + 2 Hydrogen sulfide + 4 Fe2+ + 2 L-Methionine + 2 5'-Deoxyadenosine + 2 Oxidized [2Fe-2S] ferredoxin (R12424, EC 2.8.1.8). Catalysed by lipoyl synthase: lipA.

[Reaction sequence 3]
1. Glycine + Lipoylprotein <=> [Protein]-S8-aminomethyldihydrolipoyllysine + CO2 (R03425, EC 1.4.4.2). Catalysed by glycine cleavage system P protein (glycine dehydrogenase): gcvP (HCG51_24980).
2. [Protein]-S8-aminomethyldihydrolipoyllysine + Tetrahydrofolate <=> Dihydrolipoylprotein + 5,10-Methylenetetrahydrofolate + Ammonia (R04125, EC 2.1.2.10). Catalysed by glycine cleavage system T protein (aminomethyltransferase): gcvT (HCG51_24970).
3. Dihydrolipoylprotein <=> Lipoylprotein. Dihydrolipoylprotein + NAD+ <=> Lipoylprotein + NADH + H+ (R03815, EC 1.8.1.4). Catalysed by dihydrolipoyl dehydrogenase: lpdA.
4. From the substrate of step 2: Glycine + Tetrahydrofolate => Ammonia + 5,10-Methylenetetrahydrofolate. Glycine + Tetrahydrofolate + NAD+ <=> 5,10-Methylenetetrahydrofolate + Ammonia + CO2 + NADH + H+ (R01221, EC 1.4.1.27). Catalysed by glycine cleavage system P protein (glycine dehydrogenase): gcvP; dihydrolipoyl dehydrogenase: lpdA; glycine cleavage system T protein (aminomethyltransferase): gcvT; glycine cleavage system H protein: gcvH (HCG51_24975).

[Further reactions]
* (R)-Lipoate => Lipoyl-AMP. ATP + (R)-Lipoate <=> Diphosphate + Lipoyl-AMP (R07770, EC 6.3.1.20). Catalysed by lipoate---protein ligase: HCG51_00495.
* Octanoic acid => [Lipoyl-carrier protein E2]-N6-octanoyl-L-lysine. ATP + Octanoic acid + Lipoyl-carrier protein E2 <=> [Lipoyl-carrier protein E2]-N6-octanoyl-L-lysine + AMP + Diphosphate (R12429, EC 6.3.1.20). Catalysed by lipoate---protein ligase: HCG51_00495.
* (R)-Lipoate => Lipoylprotein. ATP + (R)-Lipoate + Glycine cleavage system H <=> Lipoylprotein + AMP + Diphosphate (R12433, EC 6.3.1.20). Catalysed by lipoate---protein ligase: HCG51_00495.
* Dihydrolipoate => Dihydrolipoyl-AMP. ATP + Dihydrolipoate <=> Dihydrolipoyl-AMP + Diphosphate (R12434). Catalysed by lipoate---protein ligase: HCG51_00495.
* (R)-Lipoate => Enzyme N6-(lipoyl)lysine. ATP + (R)-Lipoate + Lipoyl-carrier protein E2 <=> Enzyme N6-(lipoyl)lysine + AMP + Diphosphate (R12449, EC 6.3.1.20). Catalysed by lipoate---protein ligase: HCG51_00495.

This pathway is Lipoic acid metabolism - Tolypothrix sp. PCC 7910.
KEGG pathway toq00785
Class: Metabolism > Metabolism of cofactors and vitamins

[Modules complete in this genome]
* Glycine cleavage system (M00621)
* Pyruvate oxidation, pyruvate => acetyl-CoA (M00307)
* Lipoic acid biosynthesis, plants and bacteria, octanoyl-ACP => dihydrolipoyl-E2/H (M00881)
